A KEGG organism pathway
Organism: Aerococcus christensenii (Prokaryotes > Bacteria > Bacilli > Aerococcus)
Projected from a reference pathway through KEGG orthologs, so not all of it need apply to this organism.

Reaction sequence 1
1. D-Fructose 6-phosphate => D-Glucosamine 6-phosphate. L-Glutamine + D-Fructose 6-phosphate <=> L-Glutamate + D-Glucosamine 6-phosphate (R00768, EC 2.6.1.16). Catalysed by glutamine---fructose-6-phosphate transaminase (isomerizing): AWM71_05150.
2. D-Glucosamine 6-phosphate <=> alpha-D-Glucosamine 1-phosphate. alpha-D-Glucosamine 1-phosphate <=> D-Glucosamine 6-phosphate (R02060, EC 5.4.2.10). Catalysed by phosphoglucosamine mutase: AWM71_03420.
3. alpha-D-Glucosamine 1-phosphate => N-Acetyl-alpha-D-glucosamine 1-phosphate. Acetyl-CoA + alpha-D-Glucosamine 1-phosphate <=> CoA + N-Acetyl-alpha-D-glucosamine 1-phosphate (R05332, EC 2.3.1.157). Catalysed by bifunctional UDP-N-acetylglucosamine pyrophosphorylase / glucosamine-1-phosphate N-acetyltransferase: AWM71_04405.
4. N-Acetyl-alpha-D-glucosamine 1-phosphate => UDP-N-acetyl-alpha-D-glucosamine. UTP + N-Acetyl-alpha-D-glucosamine 1-phosphate <=> Diphosphate + UDP-N-acetyl-alpha-D-glucosamine (R00416, EC 2.7.7.23). Catalysed by bifunctional UDP-N-acetylglucosamine pyrophosphorylase / glucosamine-1-phosphate N-acetyltransferase: AWM71_04405.
5. UDP-N-acetyl-alpha-D-glucosamine => UDP-N-acetyl-3-(1-carboxyvinyl)-D-glucosamine. Phosphoenolpyruvate + UDP-N-acetyl-alpha-D-glucosamine <=> UDP-N-acetyl-3-(1-carboxyvinyl)-D-glucosamine + Orthophosphate (R00660, EC 2.5.1.7). Catalysed by UDP-N-acetylglucosamine 1-carboxyvinyltransferase: AWM71_04275, AWM71_05520.
6. UDP-N-acetyl-3-(1-carboxyvinyl)-D-glucosamine => UDP-N-acetylmuramate. UDP-N-acetylmuramate + NAD+ <=> UDP-N-acetyl-3-(1-carboxyvinyl)-D-glucosamine + NADH + H+ (R03191, EC 1.3.1.98). Catalysed by UDP-N-acetylmuramate dehydrogenase: murB (AWM71_01350). Alternatively: UDP-N-acetylmuramate + NADP+ <=> UDP-N-acetyl-3-(1-carboxyvinyl)-D-glucosamine + NADPH + H+ (R03192, EC 1.3.1.98). Catalysed by UDP-N-acetylmuramate dehydrogenase: murB.

Reaction sequence 2
1. alpha-D-Glucose => alpha-D-Glucose 6-phosphate. ATP + alpha-D-Glucose <=> ADP + alpha-D-Glucose 6-phosphate (R01786, EC 2.7.1.2). Catalysed by glucokinase: AWM71_05130.
2. alpha-D-Glucose 6-phosphate <=> D-Glucose 1-phosphate. D-Glucose 1-phosphate <=> alpha-D-Glucose 6-phosphate (R00959, EC 5.4.2.2). Catalysed by phosphoglucomutase: AWM71_02580.
3. D-Glucose 1-phosphate <=> UDP-glucose. UTP + D-Glucose 1-phosphate <=> Diphosphate + UDP-glucose (R00289, EC 2.7.7.9). Catalysed by UTP--glucose-1-phosphate uridylyltransferase: AWM71_02590, AWM71_05210.

Further reactions
UDP-glucose <=> UDP-alpha-D-galactose (R00291, EC 5.1.3.2). Catalysed by UDP-glucose 4-epimerase: AWM71_04750.
N-Acetyl-D-glucosamine => N-Acetyl-D-glucosamine 6-phosphate. Protein N(pi)-phospho-L-histidine + N-Acetyl-D-glucosamine <=> Protein histidine + N-Acetyl-D-glucosamine 6-phosphate (R05199, EC 2.7.1.193). Catalysed by sugar PTS system EIIA component: AWM71_02640, AWM71_02665, AWM71_05255.
N-Acetylmuramate => N-Acetylmuramic acid 6-phosphate. N-Acetylmuramate + Protein N(pi)-phospho-L-histidine <=> N-Acetylmuramic acid 6-phosphate + Protein histidine (R08559, EC 2.7.1.192). Catalysed by sugar PTS system EIIA component: AWM71_02640, AWM71_02665, AWM71_05255.
alpha-D-Glucose 6-phosphate <=> beta-D-Fructose 6-phosphate (R02740, EC 5.3.1.9). Catalysed by glucose-6-phosphate isomerase: pgi (AWM71_01245).
alpha-D-Glucose 6-phosphate <=> D-Fructose 6-phosphate (R13199, EC 5.3.1.9). Catalysed by glucose-6-phosphate isomerase: pgi.
D-Mannose => D-Mannose 6-phosphate. Protein N(pi)-phospho-L-histidine + D-Mannose <=> Protein histidine + D-Mannose 6-phosphate (R02630, EC 2.7.1.191). Catalysed by mannose PTS system EIIA component: AWM71_03575, AWM71_06010; mannose PTS system EIID component: AWM71_06025.
D-Glucose => alpha-D-Glucose 6-phosphate. Protein N(pi)-phospho-L-histidine + D-Glucose <=> Protein histidine + alpha-D-Glucose 6-phosphate (R02738, EC 2.7.1.199). Catalysed by sugar PTS system EIIA component: AWM71_02640, AWM71_02665, AWM71_05255; maltose/glucose PTS system EIICB component: AWM71_02275.

Compounds on the reference map, across all species
UDP-glucose; D-Glucose; UDP-N-acetyl-alpha-D-glucosamine; UDP-alpha-D-galactose; D-Fructose 6-phosphate; D-Fructose; GDP-mannose; D-Glucose 1-phosphate; N-Acetyl-D-glucosamine; D-Mannose; UDP-glucuronate; D-Xylose; UDP-D-xylose; D-Glucuronate; UDP-N-acetyl-D-galactosamine; D-Arabinose; L-Arabinose; alpha-D-Glucose; D-Mannose 6-phosphate; GDP-L-fucose; D-Glucosamine; D-Galacturonate; D-Glucosamine 6-phosphate; N-Acetyl-D-glucosamine 6-phosphate; GDP-glucose; alpha-D-Galactose 1-phosphate; Chitin; ADP-glucose; CDP-glucose; UDP-D-galacturonate; D-Mannose 1-phosphate; N-Acetyl-D-mannosamine; alpha-D-Glucose 6-phosphate; Pectin; Chitosan; dTDP-glucose; UDP-L-arabinose; GDP-D-mannuronate; alpha-D-Galactose; L-Fucose; UDP-N-acetylmuramate; N-Acetyl-D-galactosamine; UDP-N-acetyl-D-mannosamine; UDP-apiose; Chitobiose; D-Galactosamine; GDP-L-galactose; 1,4-beta-D-Xylan; Arabinan; N-Acetylmuramate; L-Fucose 1-phosphate; UDP-alpha-D-galactofuranose; alpha-D-Xylose 1-phosphate; beta-L-Arabinose 1-phosphate; 1-Phospho-alpha-D-galacturonate; N-Acetyl-D-mannosamine 6-phosphate; N-Acetyl-alpha-D-glucosamine 1-phosphate; UDP-N-acetyl-3-(1-carboxyvinyl)-D-glucosamine; D-Glucuronate 1-phosphate; D-Glucosaminide; alpha-D-Glucosamine 1-phosphate; N-Acetyl-D-galactosamine 6-phosphate; D-Galactosamine 6-phosphate; UDP-6-sulfoquinovose; GDP-L-gulose; alpha-D-Arabinopyranose 1-phosphate; N-Acetylmuramic acid 6-phosphate; GDP-D-arabinopyranose; N-Acetyl-alpha-D-galactosamine 1-phosphate; UDP-L-arabinofuranose; 1,6-Anhydro-N-acetyl-beta-muramate; N-Acetylmuramic acid alpha-1-phosphate; alpha-D-Galactosamine 1-phosphate

The pathway described above: Amino sugar and nucleotide sugar metabolism - Aerococcus christensenii
KEGG pathway acg00520
Class: Metabolism > Glycan biosynthesis and metabolism

Modules complete in this genome
UDP-Glc biosynthesis, Glc => UDP-Glc (M00549)
UDP-GlcNAc biosynthesis, prokaryotes, Fru-6P => UDP-GlcNAc (M00909)
UDP-MurNAc biosynthesis, Fru-6P => UDP-MurNAc (M00995)

Related pathways
Glycolysis / Gluconeogenesis; Pentose and glucuronate interconversions; Fructose and mannose metabolism; Galactose metabolism; Ascorbate and aldarate metabolism; Starch and sucrose metabolism; Streptomycin biosynthesis; Biosynthesis of various nucleotide sugars; Peptidoglycan biosynthesis
